# gamma-Glutamyltranspeptidase Deficiency (SMP0125618)

Organism: Homo sapiens
Category: Disease

## Reactions among these elements
1. (5-L-Glutamyl)-L-amino acid => Pyroglutamic acid + L-Amino acid; catalyst: Gamma-glutamylcyclotransferase (GGCT)
2. Adenosine triphosphate + Pyroglutamic acid + 2 Water => Adenosine diphosphate + Phosphoric acid + L-Glutamic acid; catalyst: 5-oxoprolinase (OPLAH)
3. Adenosine triphosphate + L-Glutamic acid + L-Cysteine => Adenosine diphosphate + Phosphoric acid + γ-Glutamylcysteine; catalyst: Glutamate--cysteine ligase (GCLC, GCLM)
4. γ-Glutamylcysteine => L-Cysteine + Pyroglutamic acid; catalyst: Gamma-glutamylcyclotransferase (GGCT)
5. Adenosine triphosphate + γ-Glutamylcysteine + Glycine => Adenosine diphosphate + Phosphoric acid + Glutathione; catalyst: Glutathione synthetase (GSS)
6. Glutathione + L-amino acid => (5-L-Glutamyl)-L-amino acid  + Cysteinylglycine; catalyst: Gamma-glutamyltransferase 6 (GGT6)
7. (5-L-Glutamyl)-L-amino acid  => Pyroglutamic acid + L-amino acid; catalyst: Gamma-glutamylcyclotransferase (GGCT)
8. Cysteinylglycine + Water => L-Cysteine + Glycine; catalyst: Aminopeptidase N (ANPEP), Caspase-7 (CASP7)
9. γ-Glutamylcysteine + Adenosine triphosphate + Glycine => Glutathione + Adenosine diphosphate + Phosphate; catalyst: Glutathione synthetase (GSS), glutathione synthetase, Glutathione Synthetase
10. 2 Glutathione + Hydrogen peroxide => Oxidized glutathione + 2 Water; catalyst: Glutathione peroxidase 1 (GPX1)
11. Oxidized glutathione + NADPH <=> 2 Glutathione + NADP; catalyst: Glutathione reductase, mitochondrial (GSR)
12. Bromomethane + Glutathione => Hydrogen bromide + S-(methyl)glutathione; catalyst: Glutathione S-transferase omega-2 (GSTO2)
13. S-(methyl)glutathione + Water => L-Glutamic acid + Methyl-S-Cysteinylglycine; catalyst: Gamma-glutamyltransferase 6 (GGT6)
14. Methyl-S-Cysteinylglycine + Water => Methyl-S-cystein + Glycine; catalyst: Aminopeptidase N (ANPEP), Caspase-7 (CASP7)

## Proteins
Mitochondrial 2-oxoglutarate/malate carrier protein (SLC25A11, Q02978); Glutathione synthetase (GSS, P48637); Gamma-glutamyltransferase 6 (GGT6, Q6P531); Aminopeptidase N (ANPEP, P15144); Caspase-7 (CASP7, P55210); Glutamate--cysteine ligase catalytic subunit (GCLC, P48506); Glutamate--cysteine ligase regulatory subunit (GCLM, P48507); 5-oxoprolinase (OPLAH, O14841); Gamma-glutamylcyclotransferase (GGCT, O75223); Glutathione reductase, mitochondrial (GSR, P00390); Glutathione peroxidase 1 (GPX1, P07203); Glutathione S-transferase omega-2 (GSTO2, Q9H4Y5)

## Compounds and other labels in the diagram
(5-L-Glutamyl)-L-amino acid ; Adenosine diphosphate; Adenosine triphosphate; Bromomethane; Cysteinylglycine; FAD; Glutathione; Glycine; Hydrogen bromide; Hydrogen peroxide; Hypotaurine; L-amino acid; L-Cysteine; L-Glutamic acid; Methyl-S-cystein; Methyl-S-Cysteinylglycine; NADP; NADPH; Oxidized glutathione; Phosphoric acid; Pyroglutamic acid; S-(methyl)glutathione; Taurine; Water; Zinc (II) ion; γ-Glutamylcysteine

## Summary
Gamma-glutamyltranspeptidase deficiency, characterized by glutathionemia and glutathionuria, is an autosomal recessive disorder of glutathione metabolism caused by a defective gamma-glutamyl transpeptidase (GGT). GGT transfers glutamyl moieties to acceptor molecules such as amino acids and peptides. This disorder is characterized by a large accumulation of glutathione in the urine. Symptoms of the disorder include easy bruising, asthma, and mild mental retardation.

## References
PMID 7623451, PMID 6118466, PMID 11003618, PMID 22995213, PMID 9875551, PMID 18796312, PMID 3053703, PMID 23206830, PMID 7646467, PMID 19672693, PMID 14702039, PMID 15489334, PMID 18357469, PMID 10676659, PMID 2901990